Organism: Elaeis guineensis
Source: PlantRegMap
Method: promoter scan with the factor's binding motif, no further support

Genes with the motif in their promoter (183):
LOC105058977, LOC105045889, LOC105055775, LOC105042661, LOC105044071, LOC105033691, LOC105058189, LOC105046053, LOC105042562, LOC105057977, LOC105036394, LOC105052804, LOC105047650, LOC105041099, LOC105043808, LOC105036285, LOC105055676, LOC105043617, LOC105046719, LOC105043656, LOC105037945, LOC105043840, LOC105051077, LOC105060771, LOC105056550,
LOC105054855, LOC105042998, LOC105044313, LOC105036478, LOC105047873, LOC105043728, LOC105049615, LOC105038054, LOC105054139, LOC105048769, LOC105054875, LOC105061125, LOC105033772, LOC105045566, LOC105036396, LOC105057197, LOC105044034, LOC105042020, LOC105042385, LOC105050043, LOC105060469, LOC105044280, LOC105055234, LOC105032482, LOC105038317,
LOC105041529, LOC105055759, LOC105035301, LOC105043655, LOC105036896, LOC105061430, LOC105047885, LOC105050361, LOC105047474, LOC105048222, LOC105032826, LOC105038545, LOC105041187, LOC105053260, LOC105056206, LOC105053033, LOC105033846, LOC105056610, LOC105034851, LOC105048436, LOC105040528, LOC105041945, LOC105054969, LOC105045156, LOC105059530,
LOC105038341, LOC105059181, LOC105040218, LOC105061171, LOC105057352, LOC105054108, LOC105054309, LOC105032468, LOC105043962, LOC105032990, LOC105039329, LOC105047039, LOC105044231, LOC105061336, LOC105037322, LOC105052212, LOC105061522, LOC105044339, LOC105039332, LOC105061338, LOC105044910, LOC105046954, LOC105032596, LOC105040405, LOC105057378,
LOC105035877, LOC105035477, LOC105061474, LOC105047230, LOC105056914, LOC105059736, LOC105051120, LOC105046050, LOC105047401, LOC105054426, LOC105055191, LOC105042540, LOC105051712, LOC105060186, LOC105040401, LOC105056049, LOC105056052, LOC105044224, LOC105033759, LOC105054214, LOC105045959, LOC105060002, psbZ, LOC105051434, LOC105053763,
LOC105032117, LOC105033131, LOC105061252, LOC105040388, LOC105040213, LOC105052571, LOC105058048, LOC105051257, LOC105032199, LOC105041841, LOC105040662, LOC105043823, LOC105051352, trnS-UGA, LOC105043803, LOC105058796, LOC105035014, LOC105048211, TRNAR-CCU, LOC105055548, LOC105060262, LOC105046341, LOC105056226, LOC105049571, LOC105043128,
LOC105045411, LOC105038227, LOC105039225, LOC105052192, LOC105060204, LOC105041802, LOC105033867, LOC105047990, LOC105043352, LOC105033519, LOC105058971, LOC105033443, LOC105034088, LOC105052803, LOC105046704, LOC105043419, LOC105060986, LOC105055574, LOC105032225, LOC105034952, LOC105060273, LOC105057916, LOC105048997, LOC105052110, LOC105032299,
LOC105039857, LOC105038916, LOC105047965, LOC105056997, LOC105055543, LOC105045713, LOC105055668, LOC105058972

Regulon: LOC105059522 targets
Product: uncharacterized LOC105059522
